A KEGG organism pathway
Organism: Dipodomys merriami (Merriam's kangaroo rat) (Eukaryotes > Animals > Mammals > Rodents)
The steps and any description are KEGG's general ones. This genome's genes are matched to them by orthology.
Only part of this genome's gene assignments is listed here.

[Interactions and regulation (reference wiring, genes placed by orthology)]
  Cd46 binds Msn.
  Rigi activates Mavs.
  Mavs activates Traf3 and Chuk/Ikbkb/Ikbkg.
  Traf3 activates the complex of Ikbke + Tbk1.
  The complex of Ikbke + Tbk1 activates Irf3 by phosphorylation.
  Irf3 induces expression of 138816943 [IFNA] group (138816943 [IFNA], 138816946 [IFNA], 138816956 [IFNA], 138816961 [IFNA], 138816976 [IFNA], 138816983 [IFNA], 138816990 [IFNA], 138817004 [IFNA], 138817010 [IFNA]) and Ifnb1.
  Chuk/Ikbkb/Ikbkg activates Nfkbia.
  Ifih1 activates Mavs.
  Nfkb1/138818806 [RELA] induces expression of 138816943 [IFNA] group and Ifnb1.
  Tlr2/Tlr4 activates Myd88.
  Myd88 activates Irak1/Irak4.
  Irak1/Irak4 activates Traf6.
  Traf6 activates the complex of Map3k7 + Tab2.
  The complex of Map3k7 + Tab2 activates Chuk/Ikbkb/Ikbkg by phosphorylation.
  The complex of Map3k7 + Tab2 indirectly activates Mapk9/Mapk10/Mapk8.
  Mapk9/Mapk10/Mapk8 activates Jun/Fos.
  Jun/Fos induces expression of Il1a/Il1b, Il6 and Il12a/Il12b.
  Tlr7/138807660 [TLR9] activates Myd88.
  Irak1/Irak4 activates Irf7/138812980 [IRF7].
  Irf7/138812980 [IRF7] induces expression of 138816943 [IFNA] group and Ifnb1.
  Ifnb1 group (Ifnb1, 138816943 [IFNA], 138816946 [IFNA], 138816956 [IFNA], 138816961 [IFNA], 138816976 [IFNA], 138816983 [IFNA], 138816990 [IFNA], 138817004 [IFNA], 138817010 [IFNA]) activates Ifnar1/Ifnar2.
  Ifnar1/Ifnar2 binds Tyk2.
  Tyk2 activates Stat1/Stat2 by phosphorylation.
  Stat1/Stat2 binds Irf9.
  Irf9 induces expression of 138806568 [OAS], Adar, 138832551 [MX] and Eif2ak2.
  Rack1 binds Ifnar1/Ifnar2 and Stat1/Stat2.
  Tnfaip3 inhibits Traf6.
  Nfkb1/138818806 [RELA] induces expression of Il1a/Il1b, Il6 and Il12a/Il12b.
  Eif2ak2 phosphorylates Eif2s1/138809398 [EIF2S1].
  138818231 [TNFSF6]/138819730 [TNFSF6] activates Fas.
  Fas activates Fadd.
  Fadd activates Casp8.
  Casp8 activates Casp3 and 138816395 [BID].
  138816395 [BID] activates Bax and Bak1.
  Rchy1 inhibits Tp53 by ubiquitination.
  Tp73 induces expression of 138812576 [BBC3].
  138815423 [TRADD] activates Fadd.
  Bcl2 inhibits Bax and Bak1.
  Apaf1 activates Casp9/138814823 [CASP9].
  Casp9/138814823 [CASP9] activates Casp3.
  138805070 [CDKN1B] inhibits the complex of Ccnd1 group (Ccnd1, Ccnd2, Ccnd3, Ccne2, Ccne1) + Cdk4/Cdk6/Cdk2.
  Il2 activates Il2ra group (Il2ra, Il2rb, Il2rg, 138807717 [IL2RA], 138823827 [IL2RB]).
  Il2ra group binds Jak3.
  Jak3 activates Stat3/138830991 [STAT5A]/138830992 [STAT5B] by phosphorylation.
  Cd28 indirectly activates Pik3r3 group (Pik3r3, Pik3r2, Pik3r1, Pik3ca, Pik3cb, Pik3cd, 138827160 [PIK3CA_B_D]).
  Pik3r3 group activates Phosphatidylinositol-3,4,5-trisphosphate.
  Phosphatidylinositol-3,4,5-trisphosphate activates Akt3/138811222 [AKT].
  Akt3/138811222 [AKT] inhibits Gsk3b by phosphorylation.
  Slamf1 inhibits and represses expression of Il12a/Il12b.
  138812200 [FCGR2B] inhibits and represses expression of Il12a/Il12b.

[Genes]
  Pik3ca (138806468): phosphatidylinositol-4,5-bisphosphate 3-kinase catalytic subunit alpha/beta/delta [K00922; EC 2.7.1.153]
  Pik3cb (138816015): phosphatidylinositol-4,5-bisphosphate 3-kinase catalytic subunit alpha/beta/delta [K00922; EC 2.7.1.153]
  138827160: phosphatidylinositol-4,5-bisphosphate 3-kinase catalytic subunit alpha/beta/delta [K00922; EC 2.7.1.153]
  Pik3cd (138838149): phosphatidylinositol-4,5-bisphosphate 3-kinase catalytic subunit alpha/beta/delta [K00922; EC 2.7.1.153]
  Apaf1 (138805726): apoptotic protease-activating factor [K02084]
  Cdk4 (138803510): cyclin-dependent kinase 4 [K02089; EC 2.7.11.22]
  Cdk6 (138809680): cyclin-dependent kinase 6 [K02091; EC 2.7.11.22]
  Bax (138812814): (RefSeq) apoptosis regulator BAX [K02159]
  Bcl2 (138831944): apoptosis regulator Bcl-2 [K02161]
  Casp3 (138823254): caspase 3 [K02187; EC 3.4.22.56]
  Cdk2 (138841783): cyclin-dependent kinase 2 [K02206; EC 2.7.11.22]
  Fadd (138818686): FAS-associated death domain protein [K02373]
  Nfkb1 (138826947): nuclear factor NF-kappa-B p105 subunit [K02580]
  Pik3r3 (138803392): phosphoinositide-3-kinase regulatory subunit alpha/beta/delta [K02649]
  Pik3r2 (138817677): phosphoinositide-3-kinase regulatory subunit alpha/beta/delta [K02649]
  Pik3r1 (138832963): phosphoinositide-3-kinase regulatory subunit alpha/beta/delta [K02649]
  Gsk3b (138832329): glycogen synthase kinase 3 beta [K03083; EC 2.7.11.26]
  Csnk2a2 (138806943): casein kinase II subunit alpha [K03097; EC 2.7.11.1]
  Csnk2a1 (138816839): casein kinase II subunit alpha [K03097; EC 2.7.11.1]
  Csnk2b (138828242): casein kinase II subunit beta [K03115]
  138815423: tumor necrosis factor receptor type 1-associated DEATH domain protein-like [K03171]
  Traf3 (138810418): TNF receptor-associated factor 3 [K03174]
  Traf6 (138833973): TNF receptor-associated factor 6 [K03175; EC 2.3.2.27]
  138809398: translation initiation factor 2 subunit 1 [K03237]
  Eif2s1 (138833260): translation initiation factor 2 subunit 1 [K03237]
  Eif3h (138805954): translation initiation factor 3 subunit H [K03247]
  138824442: heat shock cognate 71 kDa protein [K03283]
  Cd46 (138841096): membrane cofactor protein [K04007]
  Fos (138832169): proto-oncogene protein c-fos [K04379]
  Il1a (138821222): (RefSeq) interleukin-1 alpha isoform X1 [K04383]
  138818231: tumor necrosis factor ligand superfamily member 6-like [K04389]
  138819730: tumor necrosis factor ligand superfamily member 6-like [K04389]
  Fas (138826105): (RefSeq) tumor necrosis factor receptor superfamily member 6 [K04390]
  Casp8 (138809266): caspase 8 [K04398; EC 3.4.22.61]
  138814823: caspase 9 [K04399; EC 3.4.22.62]
  Casp9 (138838413): caspase 9 [K04399; EC 3.4.22.62]
  Tab2 (138819290): TAK1-binding protein 2 [K04404]
  Map3k7 (138819394): mitogen-activated protein kinase kinase kinase 7 [K04427; EC 2.7.11.25]
  Mapk9 (138807956): mitogen-activated protein kinase 8/9/10 (c-Jun N-terminal kinase) [K04440; EC 2.7.11.24]
  Mapk10 (138820600): mitogen-activated protein kinase 8/9/10 (c-Jun N-terminal kinase) [K04440; EC 2.7.11.24]
  Mapk8 (138825964): mitogen-activated protein kinase 8/9/10 (c-Jun N-terminal kinase) [K04440; EC 2.7.11.24]
  Jun (138803313): transcription factor AP-1 [K04448]
  Tp53 (138813222): (RefSeq) cellular tumor antigen p53 [K04451]
  138811222: RAC-beta serine/threonine-protein kinase [K04456; EC 2.7.11.1]
  Akt3 (138841229): RAC-gamma serine/threonine-protein kinase isoform X1 [K04456; EC 2.7.11.1]
  Chuk (138809011): inhibitor of nuclear factor kappa-B kinase subunit alpha [K04467; EC 2.7.11.10]
  Ccnd1 (138818680): G1/S-specific cyclin-D1 [K04503]
  Il1b (138821217): (RefSeq) interleukin-1 beta [K04519]
  Bcl2l1 (138816860): (RefSeq) bcl-2-like protein 1 [K04570]
  Stat3 (138830990): signal transducer and activator of transcription 3 [K04692]
  Irf9 (138829466): interferon regulatory factor 9 [K04693]
  138816395: BH3-interacting domain death agonist-like [K04726]
  Myd88 (138841649): myeloid differentiation primary response protein MyD88 [K04729]
  Irak1 (138839972): interleukin-1 receptor-associated kinase 1 [K04730; EC 2.7.11.1]
  Irak4 (138839718): interleukin-1 receptor-associated kinase 4 [K04733; EC 2.7.11.1]
  Nfkbia (138830337): NF-kappa-B inhibitor alpha [K04734]
  138818806: transcription factor p65 isoform X1 [K04735]
  Il2ra (138805642): (RefSeq) interleukin-2 receptor subunit alpha isoform X1 [K05068]
  138807717: interleukin-2 receptor subunit alpha-like isoform X1 [K05068]
  Il2rb (138811706): (RefSeq) interleukin-2 receptor subunit beta [K05069]
  138823827: interleukin-2 receptor subunit beta-like [K05069]
  Il2rg (138840271): (RefSeq) LOW QUALITY PROTEIN: cytokine receptor common subunit gamma [K05070]
  Ifnar1 (138832492): (RefSeq) interferon alpha\/beta receptor 1 [K05130]
  Ifnar2 (138832490): (RefSeq) interferon alpha\/beta receptor 2 isoform X1 [K05131]
  Tlr7 (138840495): toll-like receptor 7 [K05404]
  Il6 (138810239): (RefSeq) interleukin-6 [K05405]
  Il12a (138827320): (RefSeq) interleukin-12 subunit alpha [K05406]
  Tbk1 (138803879): TANK-binding kinase 1 [K05410; EC 2.7.11.10]
  Irf3 (138812782): interferon regulatory factor 3 [K05411]
  138816943: interferon alpha-2-like [K05414]
  138816946: interferon alpha-3-like [K05414]
  138816956: interferon alpha-3-like [K05414]
  138816961: interferon alpha-3-like [K05414]
  138816976: interferon alpha-3-like [K05414]
  138816983: interferon alpha-3-like [K05414]
  138816990: interferon alpha-3-like [K05414]
  138817004: interferon alpha-3-like [K05414]
  138817010: interferon alpha-2-like [K05414]
  Ifnb1 (138816942): (RefSeq) interferon beta [K05415]
  Il12b (138808079): (RefSeq) interleukin-12 subunit beta [K05425]
  Il2 (138826807): (RefSeq) interleukin-2 [K05429]
  Msn (138840252): moesin [K05763]
  Cd28 (138824704): CD28 antigen [K06470]
  Slamf1 (138812231): signaling lymphocytic activation molecule family member 1 [K06536]
  Cd209 (138813438): CD209 antigen [K06563]
  138813439: CD209 antigen-like protein E [K06563]
  138805070: cyclin-dependent kinase inhibitor 1B [K06624]
  Ccne2 (138805871): G1/S-specific cyclin-E1 [K06626]
  Ccne1 (138811310): G1/S-specific cyclin-E1 [K06626]
  Ikbkb (138823137): inhibitor of nuclear factor kappa-B kinase subunit beta [K07209; EC 2.7.11.10]
  Ikbkg (138839958): inhibitor of nuclear factor kappa-B kinase subunit gamma [K07210]
  Ikbke (138841113): inhibitor of nuclear factor kappa-B kinase subunit epsilon [K07211; EC 2.7.11.10]
  Rab9a (138840488): Ras-related protein Rab-9A [K07899]
  Rab9b (138839437): Ras-related protein Rab-9B [K07900]
  138812980: interferon regulatory factor 7 [K09447]
  Irf7 (138818729): interferon regulatory factor 7 [K09447]
  138812576: bcl-2-binding component 3 isoform X1 [K10132]
  Rchy1 (138820854): RING finger and CHY zinc finger domain-containing protein 1 [K10144; EC 2.3.2.27]
  Tp73 (138837930): tumor protein p73 [K10148]
  Ccnd2 (138816327): G1/S-specific cyclin-D2 [K10151]
  Ccnd3 (138828074): G1/S-specific cyclin-D3 [K10152]
  Tlr2 (138826890): toll-like receptor 2 [K10159]
  Tlr4 (138820739): toll-like receptor 4 [K10160]
  138807660: toll-like receptor 9 isoform X1 [K10161]
  Jak3 (138817597): Janus kinase 3 [K11218; EC 2.7.10.2]
  Tyk2 (138813819): non-receptor tyrosine-protein kinase TYK2 [K11219; EC 2.7.10.2]
  Stat1 (138809208): signal transducer and activator of transcription 1 [K11220]
  Stat2 (138842076): signal transducer and activator of transcription 2 [K11221]
  138830991: signal transducer and activator of transcription 5A [K11223]
  138830992: signal transducer and activator of transcription 5B [K11224]
  Tnfaip3 (138819527): tumor necrosis factor, alpha-induced protein 3 [K11859; EC 3.4.19.12]
  138812200: low affinity immunoglobulin gamma Fc receptor II-b [K12560]
  Rigi (138817789): ATP-dependent RNA helicase DDX58 [K12646; EC 5.6.2.6]
  Ifih1 (138826691): interferon-induced helicase C domain-containing protein 1 [K12647; EC 5.6.2.6]
  Mavs (138816778): mitochondrial antiviral-signaling protein [K12648]
  Adar (138821490): double-stranded RNA-specific adenosine deaminase [K12968; EC 3.5.4.37]
  Bak1 (138828159): (RefSeq) bcl-2 homologous antagonist/killer [K14021]
  138806568: 2'-5'-oligoadenylate synthetase [K14216; EC 2.7.7.84]
  Rack1 (138807977): guanine nucleotide-binding protein subunit beta-2-like 1 protein [K14753]
  138832551: interferon-induced GTP-binding protein Mx2-like [K14754]
  Eif2ak2 (138829198): eukaryotic translation initiation factor 2-alpha kinase 2 [K16195; EC 2.7.11.1]

This pathway is Measles - Dipodomys merriami (Merriam's kangaroo rat).
KEGG pathway dmer05162
Class: Human Diseases > Infectious disease: viral
